Organism: Daucus carota
Source: MapMan bin assignment (PLAZA 5.0)

Genes assigned to this bin (1):
- DCAR_001057

MapMan bin: Protein modification > cysteine disulfide formation > endoplasmic reticulum > protein disulfide isomerase (PDI-B)
Identifier: 18.12.1.3
Parent bin: Protein modification > cysteine disulfide formation > endoplasmic reticulum
